pyrroloquinoline quinone biosynthesis

Organism: Pseudomonas fluorescens SBW25
Source: PFLU216595Cyc 22.5 (computationally predicted pathway/genome database)

Reaction steps:
1. a PqqA peptide with an E-X-X-X-Y motif + an oxidized flavodoxin => a PqqA peptide with linked Glu-Tyr residues + a reduced flavodoxin (EC 1.21.98.4; RXN-11176)
   enzyme: glutamate-tyrosine ligase, encoded by pqqE (PFLU_RS27585); evidence: computational, PMID 15189570
2. a PqqA peptide with linked Glu-Tyr residues + 4 H2O => 2-amino-4-[5-(2-amino-2-carboxylatoethyl)-2-hydroxyphenyl]pentanedioate + a tripeptide + a cleaved PqqA peptide N-terminus + a cleaved PqqA peptide C-terminus (RXN-11177)
   no enzyme is linked to this step in the database
3. 2-amino-4-[5-(2-amino-2-carboxylatoethyl)-2-hydroxyphenyl]pentanedioate => 2-amino-4-[3-(2-amino-2-carboxylatoethyl)-6-oxocyclohexa-1,4-dien-1-yl]pentanedioate (RXN-11178; spontaneous)
4. 2-amino-4-[3-(2-amino-2-carboxylatoethyl)-6-oxocyclohexa-1,4-dien-1-yl]pentanedioate => 6-(2-amino-2-carboxylatoethyl)-1,2,3,4-tetrahydroquinoline-2,4-dicarboxylate + H2O + H+ (RXN-11179; spontaneous)
5. 6-(2-amino-2-carboxylatoethyl)-1,2,3,4-tetrahydroquinoline-2,4-dicarboxylate + oxygen => 6-(2-amino-2-carboxylatoethyl)-7-hydroxy-8-oxo-1,2,3,4,7,8-hexahydroquinoline-2,4-dicarboxylate (RXN-11180)
   no enzyme is linked to this step in the database
6. 6-(2-amino-2-carboxylatoethyl)-7-hydroxy-8-oxo-1,2,3,4,7,8-hexahydroquinoline-2,4-dicarboxylate + an oxidized electron acceptor => 6-(2-amino-2-carboxyethyl)-7,8-dioxo-1,2,3,4,7,8-hexahydroquinoline 2,4-dicarboxylate + a reduced electron acceptor (EC 1.1.99; RXN-15446)
   no enzyme is linked to this step in the database
7. 6-(2-amino-2-carboxyethyl)-7,8-dioxo-1,2,3,4,7,8-hexahydroquinoline 2,4-dicarboxylate + 3 oxygen => pyrroloquinoline quinone + 2 hydrogen peroxide + 2 H2O + H+ (EC 1.3.3.11; RXN-11181)
   enzyme: pyrroloquinoline quinone biosynthesis protein C, encoded by PFLU_RS27575

Genes (2): pqqE, PFLU_RS27575

Identifier: PWY-6420
Synonyms: PQQ biosynthesis
Pathway class: Cofactor, Prosthetic Group, Electron Carrier, and Vitamin Biosynthesis
Evidence: computational
